# Photosynthesis > calvin cycle > fructose 1,6-bisphosphate aldolase

Organism: Cucumis sativus
Source: MapMan bin assignment (MapMan store resource 536)

Genes assigned to this bin (2):
- csav3_2g015280
- csav3_5g028690

Identifier: 1.2.5
Parent bin: Photosynthesis > calvin cycle
